Polyketide sugar unit biosynthesis - Agrococcus sp. SGAir0287
KEGG pathway agg00523
Organism: Agrococcus sp. SGAir0287 (Prokaryotes > Bacteria > Actinomycetota > Agrococcus)
Genes are placed on KEGG's reference pathway by orthology. The organism may not use every step.
Class: Metabolism > Metabolism of terpenoids and polyketides

## dTDP-L-Rha biosynthesis, Glc-1P => dTDP-L-Rha (module M00793, partly present)
(1) D-Glucose 1-phosphate => dTDP-glucose. dTTP + D-Glucose 1-phosphate <=> Diphosphate + dTDP-glucose (R02328, EC 2.7.7.24). Catalysed by glucose-1-phosphate thymidylyltransferase: rfbA (C1N71_03710).
(2) dTDP-glucose => dTDP-4-oxo-6-deoxy-D-glucose. dTDP-glucose <=> dTDP-4-oxo-6-deoxy-D-glucose + H2O (R06513, EC 4.2.1.46). Catalysed by dTDP-glucose 4,6-dehydratase: rfbB (C1N71_03695).
(3) dTDP-4-oxo-6-deoxy-D-glucose <=> dTDP-4-dehydro-beta-L-rhamnose (R06514, EC 5.1.3.13). Catalysed by dTDP-4-dehydrorhamnose 3,5-epimerase: C1N71_12075.
(4) dTDP-4-dehydro-beta-L-rhamnose => dTDP-L-rhamnose. Reaction R02777. No gene is listed for this step.

## Further reactions
dTDP-6-deoxy-beta-L-talose <=> dTDP-L-rhamnose (R10279, EC 5.1.3.25). Catalysed by dTDP-L-rhamnose 4-epimerase: C1N71_02045.
